AGORA2 Butyrivibrio crossotus DSM 2876: Starch and sucrose metabolism
Organism: Butyrivibrio crossotus DSM 2876
14 reactions and 7 genes.

- Maltose + maltotriose => D-glucose + Maltotetraose in the cytosol. Amylomaltase (maltotriose) (EC 2.4.1.25), encoded by 511680.4.peg.494. MetaNetX MNXR94163.
- Maltose + Maltotetraose => D-glucose + maltopentaose in the cytosol. Amylomaltase (maltotetraose) (EC 2.4.1.25), encoded by 511680.4.peg.494. MetaNetX MNXR94164.
- Maltose + maltopentaose => D-glucose + Maltohexaose in the cytosol. Amylomaltase (maltopentaose) (EC 2.4.1.25), encoded by 511680.4.peg.494. MetaNetX MNXR94165.
- Maltose + Maltohexaose => D-glucose + maltoheptaose in the cytosol. Amylomaltase (maltohexaose) (EC 2.4.1.25), encoded by 511680.4.peg.494. MetaNetX MNXR94166.
- 8 Water + starch, structure 1 (1,6-{7[1,4-Glc], 4[1,4-Glc]}) => 8 D-glucose + starch, structure 2 (1,6-{2[1,4-Glc], [1,4-Glc]}) in the extracellular space. Alpha-Amylase, Extracellular (Strch1 -> Strch2), no gene assigned. MetaNetX MNXR95832.
- Water + starch, structure 2 (1,6-{2[1,4-Glc], [1,4-Glc]}) => D-glucose + Maltose in the extracellular space. Oligo-1, 6-Glucosidase (Strch2 ->Strch3), Extracellular, no gene assigned. MetaNetX MNXR102084.
- glycogen, structure 2 (glycogenin-1,6-{7[1,4-Glc], 4[1,4-Glc]}) + 8 Water => 8 D-glucose + glycogen, structure 4 (glycogenin-1,6-{2[1,4-Glc], [1,4-Glc]}) in the extracellular space. Alpha-Amylase, Extracellular (Glygn2 -> Glygn4), no gene assigned. MetaNetX MNXR95833.
- glycogen, structure 4 (glycogenin-1,6-{2[1,4-Glc], [1,4-Glc]}) + Water => D-glucose + glycogen, structure 5 (glycogenin-2[1,4-Glc]) in the extracellular space. Oligo-1, 6-Glucosidase (Glygn4 -> Glygn5), Extracellular, no gene assigned. MetaNetX MNXR102083.
- glycogen, structure 5 (glycogenin-2[1,4-Glc]) + Water => Tyr-194 of apo-glycogenin protein (primer for glycogen synthesis) + Maltose in the extracellular space. Glucoamylase, Extracellular (Glygn5 -> Malt), no gene assigned. MetaNetX MNXR100033.
- Dextrin + 5 Water => 6 D-glucose in the cytosol. Maltodextrin glucosidase (dextrin) (EC 3.2.1.20), no gene assigned. MetaNetX MNXR94314.
- Water + Maltose => 2 D-glucose in the cytosol. Alpha-Glucosidase (EC 3.2.1.20), encoded by 511680.4.peg.1860. KEGG R00028; MetaNetX MNXR101350.
- CTP + D-Glucose 1-phosphate + proton <=> CDPglucose + Diphosphate in the cytosol. Glucose-1-phosphate cytidylyltransferase (EC 2.7.7.33), encoded by 511680.4.peg.454. MetaNetX MNXR71287.
- Glycogen + proton + hydrogenphosphate <=> D-Glucose 1-phosphate + glycogen(n-1) in the cytosol. Glycogen phosphorylase (EC 2.4.1.1), encoded by 511680.4.peg.211 or 511680.4.peg.773.
- ADP alpha-D-glucoside(2-) + glycogen(n-1) <=> ADP + Glycogen in the cytosol. Glycogen synthase ADPGlc (EC 2.4.1.21), encoded by 511680.4.peg.109 or 511680.4.peg.2256.

Genes: 511680.4.peg.494, 511680.4.peg.454, 511680.4.peg.211, 511680.4.peg.773, 511680.4.peg.109, 511680.4.peg.2256, 511680.4.peg.1860